Organism: Klebsiella indica. Proteins placed by automatic annotation (unreviewed entries).

Sub-pathway: (R)-lactate from methylglyoxal
Step 1 of 2: lactoylglutathione lyase (EC 4.4.1.5). Genes: gloA (FE839_02690, A0A5R9LNK3)
  (R)-S-lactoylglutathione = methylglyoxal + glutathione [RHEA:19069]
Step 2 of 2: hydroxyacylglutathione hydrolase (EC 3.1.2.6). Genes: gloB (FE839_22580, A0A5R9L930)
  an S-(2-hydroxyacyl)glutathione + H2O = a 2-hydroxy carboxylate + glutathione + H(+) [RHEA:21864]

Pathway: methylglyoxal degradation (secondary metabolite metabolism) in Klebsiella indica.
